Organism: Martelella mediterranea DSM 17316 MACL11, genome GCF_002043005.1 (Alphaproteobacteria); 5 of 5 orthologous groups of one pathway present.

- GcvP1, Glycine cleavage system protein P (pyridoxal-binding), N-terminal domain (COG0403; EC 1.4.4.2): Mame_RS14765 (WP_018063258.1, 954 aa)
  N(6)-[(R)-lipoyl]-L-lysyl-[glycine-cleavage complex H protein] + glycine + H(+) = N(6)-[(R)-S(8)-aminomethyldihydrolipoyl]-L-lysyl-[glycine-cleavage complex H protein] + CO2
- GcvP2, Glycine cleavage system protein P (pyridoxal-binding), C-terminal domain (COG1003; EC 1.4.4.2): Mame_RS14765 (WP_018063258.1, 954 aa)
  N(6)-[(R)-lipoyl]-L-lysyl-[glycine-cleavage complex H protein] + glycine + H(+) = N(6)-[(R)-S(8)-aminomethyldihydrolipoyl]-L-lysyl-[glycine-cleavage complex H protein] + CO2
- GcvT, Glycine cleavage system protein T (aminomethyltransferase) (COG0404; EC 2.1.2.10): Mame_RS14775 (WP_018063260.1, 380 aa), Mame_RS19295 (WP_018065483.1, 983 aa), Mame_RS20045 (WP_026173619.1, 837 aa)
  N(6)-[(R)-S(8)-aminomethyldihydrolipoyl]-L-lysyl-[protein] + (6S)-5,6,7,8-tetrahydrofolate = N(6)-[(R)-dihydrolipoyl]-L-lysyl-[protein] + (6R)-5,10-methylene-5,6,7,8-tetrahydrofolate + NH4(+)
- GcvH, Glycine cleavage system protein H (lipoate-binding) (COG0509): Mame_RS14770 (WP_018063259.1, 121 aa)
- Lpd, Dihydrolipoyl dehydrogenase (COG1249; EC 1.8.1.4): Mame_RS10555 (WP_018062696.1, 468 aa), Mame_RS12075 (WP_018063671.1, 462 aa), Mame_RS13865 (WP_018063077.1, 481 aa), Mame_RS15540 (WP_018065953.1, 471 aa), Mame_RS21310 (WP_018064391.1, 458 aa), Mame_RS23300 (WP_018063959.1, 582 aa)
  N(6)-[(R)-dihydrolipoyl]-L-lysyl-[protein] + NAD(+) = N(6)-[(R)-lipoyl]-L-lysyl-[protein] + NADH + H(+)

Pathway or system: Glycine cleavage.
